Cellular respiration > glycolysis > cytosolic glycolysis > phosphofructokinase activities > ATP-dependent phosphofructokinase
Dioscorea dumetorum, MapMan bin assignment (PLAZA 5.0)

Identifier: 2.1.1.1.1
Parent bin: Cellular respiration > glycolysis > cytosolic glycolysis > phosphofructokinase activities

Genes assigned to this bin (2):
- DDU794G0015
- DDU556G0037
